Pathway: Folate biosynthesis - Desemzia incerta
KEGG pathway dinc00790
Organism: Desemzia incerta (Prokaryotes > Bacteria > Bacilli > Desemzia)
Derived from the reference map by orthology, which does not show that the pathway is active here.
Class: Metabolism > Metabolism of cofactors and vitamins

Reactions
  Dihydropteroate => Dihydrofolate. ATP + Dihydropteroate + L-Glutamate <=> ADP + Orthophosphate + Dihydrofolate (R02237, EC 6.3.2.12, 6.3.2.17). Catalysed by dihydrofolate synthase / folylpolyglutamate synthase: QNK01_08080.
  Dihydrofolate <=> Tetrahydrofolate. Tetrahydrofolate + NAD+ <=> Dihydrofolate + NADH + H+ (R00936, EC 1.5.1.3). Catalysed by dihydrofolate reductase: QNK01_09110.
  Dihydrofolate <=> Tetrahydrofolate. Tetrahydrofolate + NADP+ <=> Dihydrofolate + NADPH + H+ (R00939, EC 1.5.1.3). Catalysed by dihydrofolate reductase: QNK01_09110.
  Dihydrofolate <=> Folate. Dihydrofolate + NAD+ <=> Folate + NADH + H+ (R02235, EC 1.5.1.3). Catalysed by dihydrofolate reductase: QNK01_09110.
  Folate => Tetrahydrofolate. Tetrahydrofolate + 2 NAD+ <=> Folate + 2 NADH + 2 H+ (R00937, EC 1.5.1.3). Catalysed by dihydrofolate reductase: QNK01_09110.
  Tetrahydrofolate <=> THF-L-glutamate. ATP + Tetrahydrofolate + L-Glutamate <=> ADP + Orthophosphate + THF-L-glutamate (R00942, EC 6.3.2.17). Catalysed by dihydrofolate synthase / folylpolyglutamate synthase: QNK01_08080.
  Folate => Tetrahydrofolate. Tetrahydrofolate + 2 NADP+ <=> Folate + 2 NADPH + 2 H+ (R00940, EC 1.5.1.3). Catalysed by dihydrofolate reductase: QNK01_09110.
  Dihydrofolate <=> Folate. Dihydrofolate + NADP+ <=> Folate + NADPH + H+ (R02236, EC 1.5.1.3). Catalysed by dihydrofolate reductase: QNK01_09110.
  7,8-Dihydrobiopterin => Tetrahydrobiopterin. Tetrahydrobiopterin + NADP+ <=> 7,8-Dihydrobiopterin + NADPH + H+ (R11765, EC 1.5.1.3). Catalysed by dihydrofolate reductase: QNK01_09110.
  THF-polyglutamate <=> THF-polyglutamate. ATP + THF-polyglutamate(n) + L-Glutamate <=> ADP + Orthophosphate + THF-polyglutamate(n+1) (R04241, EC 6.3.2.17). Catalysed by dihydrofolate synthase / folylpolyglutamate synthase: QNK01_08080.

Compounds on the reference map, across all species
GTP; Tetrahydrofolate; 5-Phospho-alpha-D-ribose 1-diphosphate; 4-Hydroxybenzoate; Chorismate; Glycolaldehyde; Dihydrobiopterin; Tetrahydrobiopterin; Dihydrofolate; Folate; 4-Aminobenzoate; Sepiapterin; Dihydropteroate; 5,6,7,8-Tetrahydromethanopterin; 6-(Hydroxymethyl)-7,8-dihydropterin; 2,5-Diamino-6-(5-phospho-D-ribosylamino)pyrimidin-4(3H)-one; Pyrimidodiazepine; 7,8-Dihydrobiopterin; THF-polyglutamate; 6-Pyruvoyltetrahydropterin; 6-Lactoyl-5,6,7,8-tetrahydropterin; 6-Hydroxymethyl-7,8-dihydropterin diphosphate; 7,8-Dihydroneopterin; 7,8-Dihydroneopterin 3'-triphosphate; Formamidopyrimidine nucleoside triphosphate; 2,5-Diaminopyrimidine nucleoside triphosphate; Molybdopterin; Dihydroneopterin phosphate; Neopterin; 7,8-Dihydromethanopterin; 2,5-Diamino-6-(5'-triphosphoryl-3',4'-trihydroxy-2'-oxopentyl)-amino-4-oxopyrimidine; Biopterin; THF-L-glutamate; 4-Amino-4-deoxychorismate; 4a-Hydroxytetrahydrobiopterin; 7-Cyano-7-carbaguanine; 7-Aminomethyl-7-carbaguanine; Molybdoenzyme molybdenum cofactor; Precursor Z; Tetrahydrosarcinapterin; Adenylated molybdopterin; Guanylyl molybdenum cofactor; 6-Carboxy-5,6,7,8-tetrahydropterin; 7-Carboxy-7-carbaguanine; L-threo-Tetrahydrobiopterin; 4-(beta-D-Ribofuranosyl)aniline 5'-phosphate; N-[(7,8-Dihydropterin-6-yl)methyl]-4-(beta-D-ribofuranosyl)aniline 5'-phosphate; 7,8-Dihydroneopterin 2'-phosphate; 7,8-Dihydroneopterin 2',3'-cyclic phosphate; 5,6,7,8-Tetrahydromonapterin; 7,8-Dihydromonapterin; 7,8-Dihydroxanthopterin; 7,8-Dihydromonapterin 3'-triphosphate; 4-(beta-D-Ribofuranosyl)phenol 5'-phosphate; (8S)-3',8-Cyclo-7,8-dihydroguanosine 5'-triphosphate; Cytidylyl molybdenum cofactor; Thio-molybdenum cofactor; 6-(1'-Hydroxy-2'-oxopropyl)-tetrahydropterin

Related pathways
  Purine metabolism; Benzoate degradation; One carbon pool by folate; Methane metabolism
